A KEGG organism pathway
Organism: Runella rosea (Prokaryotes > Bacteria > Bacteroidota > Runella)
Derived from the reference map by orthology, which does not show that the pathway is active here.

## Reaction sequence 1
(1) D-Glucose 1-phosphate => dTDP-glucose. dTTP + D-Glucose 1-phosphate <=> Diphosphate + dTDP-glucose (R02328, EC 2.7.7.24). Catalysed by glucose-1-phosphate thymidylyltransferase: rfbA (DR864_18290).
(2) dTDP-glucose => dTDP-4-oxo-6-deoxy-D-glucose. dTDP-glucose <=> dTDP-4-oxo-6-deoxy-D-glucose + H2O (R06513, EC 4.2.1.46). Catalysed by dTDP-glucose 4,6-dehydratase: DR864_09720, rfbB (DR864_20590).
(3) dTDP-4-oxo-6-deoxy-D-glucose <=> dTDP-4-dehydro-beta-L-rhamnose (R06514, EC 5.1.3.13). Catalysed by dTDP-4-dehydrorhamnose 3,5-epimerase: rfbC (DR864_01115), rfbC (DR864_06825).
(4) dTDP-4-dehydro-beta-L-rhamnose => dTDP-L-rhamnose. dTDP-L-rhamnose + NADP+ <=> dTDP-4-dehydro-beta-L-rhamnose + NADPH + H+ (R02777, EC 1.1.1.133). Catalysed by dTDP-4-dehydrorhamnose reductase: DR864_01310.

This pathway is Polyketide sugar unit biosynthesis - Runella rosea.
KEGG pathway run00523
Class: Metabolism > Metabolism of terpenoids and polyketides

## Modules complete in this genome
  dTDP-L-Rha biosynthesis, Glc-1P => dTDP-L-Rha (M00793)
